Malonyl-CoA biosynthesis in Serpentinimonas raichei

Class: Lipid metabolism. Proteins placed by automatic annotation (unreviewed entries).

Sub-pathway: malonyl-CoA from acetyl-CoA
Step 1 of 1: biotin carboxylase (EC 6.3.4.14). Genes: accC (SRAA_1641, A0A060NJT8)
  N(6)-biotinyl-L-lysyl-[protein] + hydrogencarbonate + ATP = N(6)-carboxybiotinyl-L-lysyl-[protein] + ADP + phosphate + H(+) [RHEA:13501]
Step 1 of 1: acetyl-CoA carboxytransferase (EC 2.1.3.15). Genes: accA (SRAA_1248, A0A060NIF2), accD (SRAA_1704, A0A060NPU4)
  N(6)-carboxybiotinyl-L-lysyl-[protein] + acetyl-CoA = N(6)-biotinyl-L-lysyl-[protein] + malonyl-CoA [RHEA:54728]
